Glycolysis in Levilactobacillus namurensis DSM 19117

Class: Carbohydrate degradation. Proteins placed by automatic annotation (unreviewed entries).

Sub-pathway: D-glyceraldehyde 3-phosphate and glycerone phosphate from D-glucose
Step 2 of 4: glucose-6-phosphate isomerase (EC 5.3.1.9). Genes: pgi (FD30_GL001339, A0A0R1JZ72)
  alpha-D-glucose 6-phosphate = beta-D-fructose 6-phosphate [RHEA:11816]

Sub-pathway: D-glyceraldehyde 3-phosphate from glycerone phosphate
Step 1 of 1: triose-phosphate isomerase (EC 5.3.1.1). Genes: tpiA (FD30_GL001596, A0A0R1JYW9)
  D-glyceraldehyde 3-phosphate = dihydroxyacetone phosphate [RHEA:18585]

Sub-pathway: pyruvate from D-glyceraldehyde 3-phosphate
Step 2 of 5: phosphoglycerate kinase (EC 2.7.2.3). Genes: pgk (FD30_GL001595, A0A0R1KAS6)
  (2R)-3-phosphoglycerate + ATP = (2R)-3-phospho-glyceroyl phosphate + ADP [RHEA:14801]
Step 3 of 5: phosphoglycerate mutase (2,3-diphosphoglycerate-dependent) (EC 5.4.2.11); phosphoglycerate mutase (2,3-diphosphoglycerate-independent) (EC 5.4.2.12). Genes: gpmA (FD30_GL002163, A0A0R1JUB0), gpmA (FD30_GL001667, A0A0R1JXV2)
  (2R)-2-phosphoglycerate = (2R)-3-phosphoglycerate [RHEA:15901]
Step 4 of 5: phosphopyruvate hydratase (EC 4.2.1.11). Genes: eno (FD30_GL001597, A0A0R1K5Q0)
  (2R)-2-phosphoglycerate = phosphoenolpyruvate + H2O [RHEA:10164]
Step 5 of 5: pyruvate kinase (EC 2.7.1.40). Genes: FD30_GL000020 (A0A0R1K3R1)
  pyruvate + ATP = phosphoenolpyruvate + ADP + H(+) [RHEA:18157]
